Gamma-glutamyl cycle

Organism: Quercus lobata
Source: Plant Reactome R-QLO-1119342

Inferred computationally, by protein orthology, from the curated rice pathway; names of forms and residue numbers follow that pathway's proteins.

Parent pathway: Cofactor biosyntheses

Steps (the source gives no order):

Step 1: 5-oxoprolinase (ATP-hydrolysing)
Reaction: OPRO + H2O + ATP => L-Glu + Pi + ADP
Compartment: cytosol
Catalysed by: OXP1, 5-oxoprolinase (ATP-hydrolyzing) activity (EC 3.5.2.9)
Where:
  OPRO = 5-oxo-L-prolinate
  L-Glu = L-glutamate(1-)

Step 2: glutathione synthetase
Reaction: gGluCys + ATP + Gly => GSH + Pi + ADP
Compartment: cytosol
Catalysed by: QL03p004251, glutathione synthase activity (EC 6.3.2.3)
Where:
  gGluCys = L-gamma-glutamyl-L-cysteinate(1-)
  Gly = glycine zwitterion
  GSH = glutathionate(1-)

Members (2): OXP1, QL03p004251